A KEGG organism pathway
Organism: Qipengyuania profunda (Prokaryotes > Bacteria > Alphaproteobacteria > Qipengyuania)
Projected from a reference pathway through KEGG orthologs, so not all of it need apply to this organism.
Only part of this genome's gene assignments is listed here.

Reactions
- Glycerone phosphate => D-Glyceraldehyde 3-phosphate. D-Glyceraldehyde 3-phosphate <=> Glycerone phosphate (R01015, EC 5.3.1.1). Catalysed by triosephosphate isomerase (TIM): tpiA (SD421_10510).

This pathway is Inositol phosphate metabolism - Qipengyuania profunda.
KEGG pathway qpr00562
Class: Metabolism > Carbohydrate metabolism
